Cobalamin transport and metabolism - Janthinobacterium aestuarii
KEGG pathway jae04980
Organism: Janthinobacterium aestuarii (Prokaryotes > Bacteria > Betaproteobacteria > Janthinobacterium)
Genes are placed on KEGG's reference pathway by orthology. The organism may not use every step.
Only part of this genome's gene assignments is listed here.
Class: Organismal Systems > Digestive system

[Genes]
  metH (OPV09_05095): 5-methyltetrahydrofolate--homocysteine methyltransferase [K00548; EC 2.1.1.13]
